A KEGG organism pathway
Organism: Telopea speciosissima (New South Wales waratah) (Eukaryotes > Plants > Eudicots > Protea family)
Genes are placed on KEGG's reference pathway by orthology. The organism may not use every step.

[Genes]
* 122642046: DNA polymerase I A, chloroplastic/mitochondrial-like isoform X1 [K02335; EC 2.7.7.7]
* 122640521: RING-box protein 1a-like [K03868; EC 2.3.2.32]
* 122641411: RING-box protein 1a-like [K03868; EC 2.3.2.32]
* 122648264: RING-box protein 1a-like [K03868; EC 2.3.2.32]
* 122653778: RING-box protein 1a-like [K03868; EC 2.3.2.32]
* 122658402: RING-box protein 1a-like [K03868; EC 2.3.2.32]
* 122663617: RING-box protein 1a-like [K03868; EC 2.3.2.32]
* 122667975: RING-box protein 1a [K03868; EC 2.3.2.32]
* 122639997: cullin-4-like [K10609]
* 122651631: cullin-4-like [K10609]
* 122640355: DNA damage-binding protein 1-like [K10610]
* 122650115: DNA damage-binding protein 1 isoform X1 [K10610]
* 122671832: protein DAMAGED DNA-BINDING 2 isoform X1 [K10140]
* 122652616: DNA repair protein RAD4 isoform X1 [K10838]
* 122646437: ubiquitin receptor RAD23b isoform X1 [K10839]
* 122646892: ubiquitin receptor RAD23c-like isoform X1 [K10839]
* 122664561: ubiquitin receptor RAD23c-like isoform X1 [K10839]
* 122639286: WD repeat-containing protein ATCSA-1-like isoform X1 [K10570]
* 122641877: protein CHROMATIN REMODELING 8 [K10841]
* 122666135: UV-stimulated scaffold protein [K23720]
* 122658009: DNA-directed RNA polymerase II subunit RPB1 isoform X1 [K03006; EC 2.7.7.6]
* 122661784: DNA-directed RNA polymerase II subunit RPB1-like isoform X1 [K03006; EC 2.7.7.6]
* 122639835: DNA-directed RNA polymerase II subunit RPB2 [K03010; EC 2.7.7.6]
* 122669184: DNA-directed RNA polymerases II, IV and V subunit 3-like [K03011]
* 122639338: DNA-directed RNA polymerases IV and V subunit 4-like isoform X1 [K03012]
* 122656877: DNA-directed RNA polymerase II subunit 4 [K03012]
* 122666649: DNA-directed RNA polymerase II subunit 4-like [K03012]
* 122642211: DNA-directed RNA polymerase V subunit 5A-like isoform X1 [K03013]
* 122656782: DNA-directed RNA polymerases II and IV subunit 5A isoform X1 [K03013]
* 122669436: DNA-directed RNA polymerases II and IV subunit 5A-like [K03013]
* 122664681: DNA-directed RNA polymerases II, IV and V subunit 6A-like [K03014]
* 122638285: DNA-directed RNA polymerase II subunit RPB7 [K03015]
* 122639528: DNA-directed RNA polymerase II subunit RPB7 [K03015]
* 122642250: DNA-directed RNA polymerases II, IV and V subunit 8B-like [K03016]
* 122644063: DNA-directed RNA polymerases II, IV and V subunit 8B-like [K03016]
* 122657535: DNA-directed RNA polymerases II, IV and V subunit 9A [K03017]
* 122657536: DNA-directed RNA polymerases II, IV and V subunit 9B-like [K03017]
* 122652176: DNA-directed RNA polymerase subunit 10-like protein [K03007]
* 122656156: DNA-directed RNA polymerase subunit 10-like protein [K03007]
* 122644621: DNA-directed RNA polymerases II, IV and V subunit 12 [K03009]
* 122664937: DNA-directed RNA polymerases II, IV and V subunit 12 [K03009]
* 122641623: DNA-directed RNA polymerases II, IV and V subunit 11 [K03008]
* 122644035: cyclin-dependent kinase D-1-like [K02202; EC 2.7.11.22, 2.7.11.23]
* 122648133: cyclin-dependent kinase D-1-like [K02202; EC 2.7.11.22, 2.7.11.23]
* 122671960: cyclin-dependent kinase D-1-like [K02202; EC 2.7.11.22, 2.7.11.23]
* 122670529: uncharacterized protein LOC122670529 isoform X1 [K10842]
* 122645819: cyclin-H1-1 isoform X1 [K06634]
* 122651245: cyclin-H1-1-like [K06634]
* 122664592: general transcription and DNA repair factor IIH helicase subunit XPB1 isoform X1 [K10843; EC 5.6.2.4]
* 122669641: general transcription and DNA repair factor IIH helicase subunit XPD [K10844; EC 5.6.2.3]
* 122671742: general transcription and DNA repair factor IIH subunit TFB5 [K10845]
* 122647722: LOW QUALITY PROTEIN: general transcription factor IIH subunit 2-like [K03142]
* 122651325: general transcription factor IIH subunit 2-like [K03142]
* 122656836: general transcription and DNA repair factor IIH subunit TFB4 [K03143]
* 122661694: general transcription and DNA repair factor IIH subunit TFB4-like isoform X1 [K03143]
* 122639741: general transcription and DNA repair factor IIH subunit TFB2 isoform X1 [K03144]
* 122670852: DNA repair protein UVH3 isoform X1 [K10846]
* 122645462: replication protein
* 122654445: replication protein
* 122655635: replication protein
* 122666884: replication protein [K10739]
* 122660220: replication protein
* 122661584: replication protein
* 122663773: DNA repair endonuclease UVH1 [K10848; EC 3.1.-.-]
* 122664565: DNA excision repair protein ERCC-1 isoform X1 [K10849]
* 122649017: DNA polymerase delta catalytic subunit [K02327; EC 2.7.7.7]
* 122669708: DNA polymerase delta catalytic subunit-like [K02327; EC 2.7.7.7]
* 122641335: DNA polymerase delta small subunit [K02328]
* 122649952: uncharacterized protein LOC122649952 isoform X1 [K03504]
* 122644629: DNA polymerase delta subunit 4 [K03505]
* 122659731: DNA polymerase epsilon catalytic subunit A-like isoform X1 [K02324; EC 2.7.7.7]
* 122647389: DNA polymerase epsilon subunit [K02325; EC 2.7.7.7]
* 122649697: DNA polymerase epsilon subunit 3 [K02326; EC 2.7.7.7]
* 122654128: proliferating cell nuclear antigen [K04802]
* 122655226: proliferating cell nuclear antigen-like [K04802]
* 122652371: replication factor [K10754]

Name of this pathway: Nucleotide excision repair - Telopea speciosissima (New South Wales waratah)
KEGG pathway tss03420
Class: Genetic Information Processing > Replication and repair
